Taurine biosynthesis in Brenthis ino

Class: Organosulfur biosynthesis. Proteins placed by automatic annotation (unreviewed entries).

Sub-pathway: hypotaurine from L-cysteine
Step 1 of 2: cysteine dioxygenase (EC 1.13.11.20). Genes: BINO364_LOCUS3502 (A0A8J9V7J5)
  L-cysteine + O2 = 3-sulfino-L-alanine + H(+) [RHEA:20441]
